# Sulfur relay system - Methylomusa anaerophila
KEGG pathway mana04122
Organism: Methylomusa anaerophila (Prokaryotes > Bacteria > other Bacillota > Methylomusa)
Genes are placed on KEGG's reference pathway by orthology. The organism may not use every step.
Class: Genetic Information Processing > Folding, sorting and degradation

[Interactions and regulation (reference wiring, genes placed by orthology)]
cysO binds moeB.
iscS_1/iscS_2 activates moeB.

[Genes]
iscS_1 (MAMMFC1_00183): cysteine desulfurase [K04487; EC 2.8.1.7]
iscS_2 (MAMMFC1_03593): cysteine desulfurase [K04487; EC 2.8.1.7]
mnmA (MAMMFC1_03595): tRNA-specific 2-thiouridylase MnmA [K00566; EC 2.8.1.13]
moaA_2 (MAMMFC1_03364): cyclic pyranopterin monophosphate synthase [K03639; EC 4.1.99.22]
cysO (MAMMFC1_04135): sulfur carrier protein CysO [K03636]
moeB (MAMMFC1_04134): molybdopterin-synthase adenylyltransferase [K21029; EC 2.7.7.80]
moaC (MAMMFC1_03365): cyclic pyranopterin monophosphate synthase accessory protein [K03637; EC 4.6.1.17]
mog (MAMMFC1_03367): molybdopterin adenylyltransferase [K03831; EC 2.7.7.75]
thiS (MAMMFC1_03514): sulfur carrier protein ThiS [K03154]
